Pathway: Taurine and hypotaurine metabolism - Yersinia mollaretii
KEGG pathway ymo00430
Organism: Yersinia mollaretii (Prokaryotes > Bacteria > Enterobacteria > Yersinia)
Projected from a reference pathway through KEGG orthologs, so not all of it need apply to this organism.
Class: Metabolism > Metabolism of other amino acids

Phosphate acetyltransferase-acetate kinase pathway, acetyl-CoA => acetate (module M00579, complete in this genome):
Step 1: Acetyl-CoA <=> Acetyl phosphate. Acetyl-CoA + Orthophosphate <=> CoA + Acetyl phosphate (R00230, EC 2.3.1.8). Catalysed by phosphate acetyltransferase: pta (HRD69_11800).
Step 2: Acetyl phosphate <=> Acetate. ATP + Acetate <=> ADP + Acetyl phosphate (R00315, EC 2.7.2.1). Catalysed by acetate kinase: ackA (HRD69_11805).

Further reactions:
  L-Cysteate => Taurine. L-Cysteate <=> Taurine + CO2 (R01682, EC 4.1.1.15). Catalysed by glutamate decarboxylase: HRD69_15790.
  Taurine => 5-L-Glutamyl-taurine. (5-L-Glutamyl)-peptide + Taurine <=> Peptide + 5-L-Glutamyl-taurine (R01687, EC 2.3.2.2). Catalysed by gamma-glutamyltranspeptidase / glutathione hydrolase: ggt (HRD69_10455).
  Taurine => Aminoacetaldehyde + Sulfite. Taurine + 2-Oxoglutarate + Oxygen <=> Sulfite + Aminoacetaldehyde + Succinate + CO2 (R05320, EC 1.14.11.17). Catalysed by taurine dioxygenase: tauD (HRD69_06755).
  3-Sulfino-L-alanine => Hypotaurine. 3-Sulfino-L-alanine <=> Hypotaurine + CO2 (R02466, EC 4.1.1.15). Catalysed by glutamate decarboxylase: HRD69_15790.

Modules complete in this genome:
  Phosphate acetyltransferase-acetate kinase pathway, acetyl-CoA => acetate (M00579)
